Staphylococcus aureus GD1539
============================

Carbohydrate-active enzymes of this genome, by CAZy family (locus or protein name [GenBank protein]).
Taxonomy ID: 1280
Lineage: cellular organisms; Bacteria; Bacillati; Bacillota; Bacilli; Caryophanales; Staphylococcaceae; Staphylococcus
Glycoside Hydrolases (GH) in 15 proteins; GlycosylTransferases (GT) in 23 proteins; Polysaccharide Lyases (PL) in 2 proteins; Carbohydrate Esterases (CE) in 2 proteins; Carbohydrate-Binding Modules (CBM) in 5 proteins

GH1
  BZK08_11990 [ARH75679.1]
  BZK08_01160 [ARH73748.1]
GH13
  BZK08_02100 [ARH73925.1]
  BZK08_08190 [ARH75023.1]
GH32
  BZK08_11045 [ARH75517.1]
GH73
  BZK08_04440 [ARH74338.1]
  BZK08_09570 [ARH75279.1]
  BZK08_14435 [ARH76130.1]
  BZK08_12600 [ARH76285.1]
  BZK08_05175 [ARH74474.1]
GH170
  BZK08_00770 [ARH76204.1]
GHnc
  BZK08_14000 [ARH76048.1]
  BZK08_11385 [ARH75575.1]
  BZK08_07610 [ARH74929.1]
  BZK08_10685 [ARH75449.1]
GT2
  BZK08_13975 [ARH76044.1]
  BZK08_03465 [ARH74157.1]
  BZK08_03130 [ARH74092.1]
  BZK08_01110 [ARH73740.1]
  BZK08_14560 [ARH76154.1]
GT4
  BZK08_02695 [ARH74017.1]
  BZK08_12075 [ARH75695.1]
  BZK08_00610 [ARH73650.1]
  BZK08_07370 [ARH74885.1]
  BZK08_14455 [ARH76134.1]
  BZK08_00455 [ARH73620.1]
  BZK08_05075 (fragment) [ARH74456.1]
  BZK08_00595 [ARH73647.1]
  BZK08_02700 [ARH74018.1]
GT8
  BZK08_14450 [ARH76133.1]
GT26
  BZK08_03110 [ARH74088.1]
GT28
  BZK08_04970 [ARH74438.1]
  BZK08_07175 [ARH74848.1]
GT51
  BZK08_10230 [ARH75361.1]
  BZK08_07330 [ARH74877.1]
  BZK08_09330 [ARH75234.1]
GT119
  BZK08_05505 [ARH74537.1]
  BZK08_11310 [ARH75561.1]
PL8
  BZK08_12060 [ARH75692.1]
  BZK08_09745 [ARH75309.1]
CE4
  BZK08_14570 [ARH76156.1]
CE9
  BZK08_03450 [ARH74154.1]
CBM50
  BZK08_00345 [ARH73600.1]
  BZK08_07500 [ARH74908.1]
  BZK08_03765 [ARH74214.1]
CBM50+CBM50
  BZK08_03265 [ARH74119.1]
CBM50+CBM50+CBM50
  BZK08_02045 [ARH73915.1]